Organism: Glossina brevipalpis. Proteins placed by automatic annotation (unreviewed entries).

Sub-pathway: AMP from adenine
Step 1 of 1: adenine phosphoribosyltransferase (EC 2.4.2.7). Genes: GBRI019062 (A0A1A9WGQ3)
  AMP + diphosphate = 5-phospho-alpha-D-ribose 1-diphosphate + adenine [RHEA:16609]

Sub-pathway: AMP from adenosine
Step 1 of 1: adenosine kinase (EC 2.7.1.20). Genes: GBRI006965 (A0A1A9W5F3), GBRI021126 (A0A1A9WIL5), GBRI030671 (A0A1A9WSS3)
  adenosine + ATP = AMP + ADP + H(+) [RHEA:20824]

Not placed at a step:
Other members. Genes: GBRI002462 (A0A1A9W136)

Pathway: AMP biosynthesis via salvage pathway (purine metabolism) in Glossina brevipalpis.
